Glycosphingolipid biosynthesis - globo and isoglobo series - Mercenaria mercenaria (northern quahog)
KEGG pathway mmer00603
Organism: Mercenaria mercenaria (northern quahog) (Eukaryotes > Animals > other Protostomes > Mollusks)
The steps and any description are KEGG's general ones. This genome's genes are matched to them by orthology.
Class: Metabolism > Glycan biosynthesis and metabolism

[Reactions]
Globoside => Globotriaosylceramide. H2O + Globoside <=> N-Acetyl-D-galactosamine + Globotriaosylceramide (R05963, EC 3.2.1.52). Catalysed by hexosaminidase: 123522996, 123528490, 123530877, 123530878, 123536141, 123536570, 123541004, 123549776, 123549777, 123566078, 123566711.
Galactosylgloboside => Globo-H. GDP-L-fucose + Galactosylgloboside <=> GDP + Globo-H (R05968, EC 2.4.1.69). Catalysed by galactoside 2-L-fucosyltransferase 1/2: 123527929, 123542382, 123549943, 123566230.
Forssman antigen => Globoside. H2O + Forssman antigen <=> N-Acetyl-D-galactosamine + Globoside (R05966, EC 3.2.1.49). Catalysed by alpha-N-acetylgalactosaminidase: 123556288, 123556509, 123556588, 123557012, 123557021, 123557150, 123557151, 123557964.
